EMBL GEMs Methylobacterium aquaticum MA 22A: genome-scale metabolic model of Methylobacterium aquaticum MA 22A
Built automatically with CarveMe from the RefSeq genome (Machado et al. 2018, PMID 30192979).

The model has 1966 reactions, 1366 metabolites and 1112 genes. Metabolites by compartment: cytosol 930, periplasm 233, extracellular space 203.
The model file names no subsystems; reactions are grouped by the subsystem or pathway that their identifiers have in BiGG, VMH, KEGG or MetaCyc, so a group may be only a fragment of its pathway.

Subsystems (reactions, genes):
- Exchange and demand reactions: 206, 0
- Transport, Inner Membrane: 179, 141
- Cofactor and Prosthetic Group Biosynthesis: 140, 127
- Glycerophospholipid metabolism: 133, 17
- Cell Envelope Biosynthesis: 132, 61
- Alternate Carbon Metabolism: 119, 110
- Transport, Outer Membrane Porin: 100, 6
- Nucleotide Salvage Pathway: 88, 62
- Transport: 86, 104
- Membrane Lipid Metabolism: 56, 37
- Inorganic Ion Transport and Metabolism: 45, 51
- Arginine and proline metabolism: 39, 41
- Transport, extracellular: 36, 22
- Murein Recycling: 30, 23
- Transport, Outer Membrane: 29, 7
- Purine and Pyrimidine Biosynthesis: 22, 24
- Oxidative Phosphorylation: 21, 29
- Tyrosine, Tryptophan, and Phenylalanine Metabolism: 20, 30
- Valine, leucine, and isoleucine metabolism: 19, 27
- Glycolysis / Gluconeogenesis: 19, 25
- Methionine Metabolism: 17, 15
- Lysine metabolism: 16, 9
- PHAs Metabolism: 16, 2
- Histidine metabolism: 15, 18
- Cysteine Metabolism: 13, 22
- Reactions with no subsystem: 13, 14
- Threonine and Lysine Metabolism: 13, 22
- Pentose phosphate pathway: 13, 15
- Citric Acid Cycle: 12, 16
- Glycine and Serine Metabolism: 12, 16
- Folate Metabolism: 12, 13
- Aromatic Compounds Degradation, B Ketoadipate pathway: 11, 10
- Aromatic Compound degradation: 11, 8
- Lipopolysaccharide Biosynthesis / Recycling: 11, 10
- Murein Biosynthesis: 11, 9
- Amino acids and related molecules: 10, 8
- Carbohydrates and related molecules: 10, 7
- Nitrogen metabolism: 10, 11
- Pyruvate metabolism: 9, 14
- Alanine and Aspartate Metabolism: 9, 13
- Phosphate and sulfur: 8, 3
- 4 hydroxyphenylacetate catabolism: 7, 6
- Tyrosine metabolism: 7, 6
- Valine, leucine and isoleucine degradation: 7, 7
- Anaplerotic Reactions: 6, 11
- Lipids: 5, 3
- Sulfur metabolism: 5, 3
- Methylglyoxal Metabolism: 5, 8
- Central Metabolism: 5, 8
- NAD Metabolism: 5, 5
- Vitamins and Cofactor Biosynthesis: 4, 4
- Nucleotides: 4, 3
- Glutamate metabolism: 4, 11
- Glyoxylate and dicarboxylate metabolism: 4, 7
- Aromatic Acid Breakdown: 3, 5
- Fatty Acid Degradation: 3, 6
- Butanoate metabolism: 3, 3
- Lysine biosynthesis: 3, 2
- Nucleotide Metabolism: 3, 3
- Glycerolipid metabolism: 3, 5
- Glycine, serine and threonine metabolism: 3, 5
- Other Amino Acid Metabolism: 3, 6
- Membrane bioenergetics: 3, 2
- Folate biosynthesis: 3, 3
- Polyprenyl Metabolism: 3, 2
- Fatty acid activation: 3, 4
- Fructose and mannose metabolism: 3, 3
- Putative Transporters: 3, 1
- Glycine, serine, alanine, and threonine metabolism: 3, 3
- Mannan Metabolism: 3, 1
- Pentose and glucuronate interconversions: 3, 2
- 1 2 Propanediol Catabolism: 2, 1
- Propanoate metabolism: 2, 3
- TCA cycle: 2, 4
- Amino Acid Metabolism: 2, 3
- Redox Metabolism: 2, 3
- Alternate Carbon and Nitrogen source, Amines and Polyamines Metabolism: 2, 3
- Aromatic Compounds Degradation, Toluene Pathway: 2, 2
- Secondary transporters: 2, 1
- Pyrimidine catabolism: 2, 1
- Riboflavin metabolism: 2, 3
- Glyoxylate Metabolism: 2, 2
- Glutathione metabolism: 2, 4
- Terpenoid backbone biosynthesis: 2, 3
- Biomass and maintenance functions: 2, 4
- Gluconeogenesis: 2, 3
- Fatty Acid Metabolism: 2, 0
- Respiration: 2, 1
- Nucleotides and nucleic acids: 2, 4
- Glycogen and sucrose metabolism: 2, 1
- Benzoate degradation: 1, 2
- Urea cycle and metabolism of amino groups: 1, 1
- Aminosugars metabolism: 1, 0
- Carbohydrate Metabolism: 1, 0
- Pyruvate Met: 1, 1
- Coenzymes and prosthetic groups: 1, 1
- Purine metabolism (De novo): 1, 2
- IMP Biosynthesis: 1, 2
- Stickland Reaction: 1, 1
- Ubiquinone Biosynthesis: 1, 1
- Cellulose Metabolism: 1, 0
- Other function: 1, 1
- Phenylacetyl-CoA pathway: 1, 3
- Methane metabolism: 1, 6
- Photosynthesis: 1, 0
- Glycolysis: 1, 2
- Galactose metabolism: 1, 0
- One carbon pool by folate: 1, 0
- Membrane Metabolism: 1, 0
- Calvin cycle/Pentose phosphate pathway: 1, 1
- Energy Metabolism: 1, 0
- Citrate cycle (TCA cycle): 1, 1
- Laminarine Metabolism: 1, 1
- Starch and sucrose metabolism: 1, 1
- Inositol phosphate metabolism: 1, 2
- Inositol Metabolism: 1, 2
- Other: 1, 0
- Photorespiration/Glyoxylate Degredation: 1, 2
- Phenylalanine metabolism: 1, 6
- Vitamin B6 metabolism: 1, 1
- Alternate Carbon source: 1, 0
- Alanine, aspartate and glutamate metabolism: 1, 1
- Oxidoreduction of electron transfer metabolites: 1, 1
- SUCC transport: 1, 1
- Cofactor and Prosthetic Group Metabolism: 1, 3
- ATP-driven transport: 1, 10
- Tryptophan metabolism: 1, 4
- Transport, ABC system: 1, 5

Biomass reaction Biomass reaction: 0.000215957 10-Formyltetrahydrofolate + 0.497466 L-Alanine + 0.000215957 S-Adenosyl-L-methionine + 0.286451 L-Arginine + 0.233442 L-Asparagine + 0.233442 L-Aspartate + 52.4155 ATP + 0.00504062 Calcium + 0.00504062 Chloride + 0.000557809 Coenzyme A + 9.68419e-05 Co2+ + 0.129292 CTP + 0.000686609 Cu2+ + 0.0886878 L-Cysteine + 0.0253397 DATP + 0.0261638 DCTP + 0.0261638 DGTP + 0.0253397 DTTP + 0.000215957 Flavin adenine dinucleotide oxidized + 0.00650293 Fe2+ + 0.00756142 Fe3+ + 0.254849 L-Glutamine + 0.254849 L-Glutamate + 0.59329 Glycine + 0.208303 GTP + 47.0666 H2O + 0.0917461 L-Histidine + 0.281354 L-Isoleucine + 0.189029 Potassium + 0.436303 L-Leucine + 0.332324 L-Lysine + 0.148832 L-Methionine + 0.00840103 Magnesium + 0.000215957 5,10-Methylenetetrahydrofolate + 0.000669178 Mn2+ + 9.68419e-05 Menaquinol 8 + 0.00177318 Nicotinamide adenine dinucleotide + 0.000432883 Nicotinamide adenine dinucleotide phosphate + 0.179414 L-Phenylalanine + 0.214074 L-Proline + 0.000215957 Pyridoxal 5'-phosphate + 0.000215957 Riboflavin + 0.208977 L-Serine + 0.004201 Sulfate + 0.000215957 5,6,7,8-Tetrahydrofolate + 0.000215957 Thiamine diphosphate + 0.245675 L-Threonine + 0.0550478 L-Tryptophan + 0.133541 L-Tyrosine + 0.0968419 Undecaprenyl-diphospho-N-acetylmuramoyl-(N-acetylglucosamine)-L-ala-D-glu-meso-2,6-diaminopimeloyl-D-ala-D-ala + 0.139553 UTP + 0.409798 L-Valine + 0.000330231 Zinc => 52.2462 ADP + 52.2462 H+ + 52.242 Phosphate + 0.749462 Diphosphate